Organism: Maribacter spongiicola. Proteins placed by automatic annotation (unreviewed entries).

Sub-pathway: UMP from uridine
Step 1 of 1: uridine/cytidine kinase (EC 2.7.1.48). Genes: CLV90_1771 (A0A4R7K268)
  cytidine + ATP = CMP + ADP + H(+) [RHEA:24674]
  uridine + ATP = UMP + ADP + H(+) [RHEA:16825]

Pathway: UMP biosynthesis via salvage pathway (pyrimidine metabolism) in Maribacter spongiicola.
